Organism: Setaria italica
Source: MapMan bin assignment (PLAZA 5.0)

Genes assigned to this bin (2):
- Seita.3G216600
- Seita.5G375700

MapMan bin: Protein homeostasis > ubiquitin-proteasome system > membrane-associated protein degradation > ER-associated protein degradation (ERAD) > HRD1 E3 ubiquitin ligase complex > E2 ubiquitin-conjugating component Ubc7/13/14
Identifier: 19.2.4.2.1.2
Parent bin: Protein homeostasis > ubiquitin-proteasome system > membrane-associated protein degradation > ER-associated protein degradation (ERAD) > HRD1 E3 ubiquitin ligase complex
